Rat-GEM: Transport reactions (part 17 of 23)
Organism: Rattus norvegicus
4013 reactions and 532 genes.

2753. transport of heneicosanoic acid (cytosol to extracellular) (MAR00308)
   heneicosanoic acid [extracellular] -> heneicosanoic acid [cytosol]
   Genes: Slc27a6 or Fabp3 or Slc27a1 or Cd36 or Slc27a3 or Fabp2 or Fabp1 or Fabp7 or Fabp5 or Slc27a4 or Fabp6 or Fabp4 or Fabp12 or Fabp9

2754. transport of lauric acid (cytosol to lysosome) (MAR09777)
   lauric acid [lysosome] -> lauric acid [cytosol]

2755. transport of lauric acid (cytosol to extracellular) (MAR00190)
   ATP [cytosol] + H2O [cytosol] + lauric acid [cytosol] -> ADP [cytosol] + H+ [cytosol] + lauric acid [extracellular] + Pi [cytosol]
   Genes: Nae1 or Ap1g1 or Ca5a
   Evidence: PMID 16858612

2756. transport of lauric acid (cytosol to extracellular) (MAR00187)
   lauric acid [extracellular] -> lauric acid [cytosol]
   Genes: Slc27a6 or Fabp3 or Slc27a1 or Cd36 or Slc27a3 or Fabp2 or Fabp1 or Fabp7 or Fabp5 or Slc27a4 or Fabp6 or Fabp4 or Fabp12 or Fabp9
   Evidence: PMID 12856180, 12883891, 11023036, 1554704, 18021224, 4553030, 793184, 8725559, 8781017, 12739169

2757. transport of lignocerate (cytosol to lysosome) (MAR09778)
   lignocerate [lysosome] -> lignocerate [cytosol]

2758. transport of lignocerate (cytosol to extracellular) (MAR00335)
   ATP [cytosol] + H2O [cytosol] + lignocerate [cytosol] -> ADP [cytosol] + H+ [cytosol] + lignocerate [extracellular] + Pi [cytosol]
   Evidence: PMID 16858612

2759. transport of lignocerate (cytosol to extracellular) (MAR00330)
   lignocerate [extracellular] -> lignocerate [cytosol]
   Genes: Slc27a6 or Fabp3 or Slc27a1 or Cd36 or Slc27a3 or Fabp2 or Fabp1 or Fabp7 or Fabp5 or Slc27a4 or Fabp6 or Fabp4 or Fabp12 or Fabp9
   Evidence: PMID 12856180, 12883891, 11023036, 1554704, 18021224, 4553030, 793184, 8725559, 8781017, 12739169

2760. transport of lignocerate (cytosol to extracellular) (MAR08946), EC 6.2.1.-
   lignocerate [extracellular] + Na+ [extracellular] -> lignocerate [cytosol] + Na+ [cytosol]
   Genes: Slc27a6 or Slc27a3 or Slc27a4

2761. Lignocerate Transport by FATP (MAR09894)
   ATP [cytosol] + CoA [cytosol] + lignocerate [extracellular] -> AMP [cytosol] + PPi [cytosol] + tetracosanoyl-CoA [cytosol]
   Genes: Slc27a1 or Slc27a2

2762. transport of tetracosanoyl-CoA (cytosol to peroxisome) (MAR03019)
   tetracosanoyl-CoA [cytosol] <-> tetracosanoyl-CoA [peroxisome]
   Genes: Abcd1

2763. transport of lignocericyl-CoA from cytosol to peroxisome (MAR06596)
   ATP [cytosol] + H2O [cytosol] + tetracosanoyl-CoA [cytosol] -> ADP [cytosol] + H+ [cytosol] + Pi [cytosol] + tetracosanoyl-CoA [peroxisome]
   Genes: Abcd1 and Abcd2
   Evidence: PMID 17039367, 11248239, 18854420

2764. transport of linoleate (cytosol to lysosome) (MAR09779)
   linoleate [lysosome] -> linoleate [cytosol]

2765. transport of linoleate (cytosol to extracellular) (MAR00399)
   ATP [cytosol] + H2O [cytosol] + linoleate [cytosol] -> ADP [cytosol] + H+ [cytosol] + linoleate [extracellular] + Pi [cytosol]
   Evidence: PMID 16858612

2766. transport of linoleate (cytosol to extracellular) (MAR00396)
   linoleate [extracellular] -> linoleate [cytosol]
   Genes: Slc27a6 or Fabp3 or Slc27a1 or Cd36 or Slc27a3 or Fabp2 or Fabp1 or Fabp7 or Fabp5 or Slc27a4 or Fabp6 or Fabp4 or Fabp12 or Fabp9
   Evidence: PMID 12883891, 12856180, 11023036, 1554704, 18021224, 4553030, 793184, 8725559, 8781017, 12739169

2767. Uptake of Linoleic Acid (MAR07152)
   ATP [cytosol] + CoA [cytosol] + linoleate [extracellular] -> AMP [cytosol] + linoleoyl-CoA [cytosol] + PPi [cytosol]
   Genes: Slc27a4
   Evidence: PMID 10518211, 20086080, 12856180, 26635907

2768. Transport Reaction (MAR02331), EC 2.3.1.15
   linoleoyl-CoA [cytosol] <-> linoleoyl-CoA [endoplasmic reticulum]
   Evidence: PMID 17466261

2769. transport of linoleoyl-CoA (cytosol to peroxisome) (MAR03013)
   ATP [cytosol] + H2O [cytosol] + linoleoyl-CoA [cytosol] -> ADP [cytosol] + H+ [cytosol] + linoleoyl-CoA [peroxisome] + Pi [cytosol]
   Genes: Idh3g or Pdzd4 or Abcd1 or Pnck or Srpk3 or Bcap31
   Evidence: PMID 18619829

2770. transport of linolenate (cytosol to lysosome) (MAR09780)
   linolenate [lysosome] -> linolenate [cytosol]

2771. transport of margaric acid (cytosol to lysosome) (MAR09781)
   margaric acid [lysosome] -> margaric acid [cytosol]

2772. transport of margaric acid (cytosol to extracellular) (MAR00239)
   ATP [cytosol] + H2O [cytosol] + margaric acid [cytosol] -> ADP [cytosol] + H+ [cytosol] + margaric acid [extracellular] + Pi [cytosol]

2773. transport of margaric acid (cytosol to extracellular) (MAR00236)
   margaric acid [extracellular] -> margaric acid [cytosol]
   Genes: Slc27a6 or Fabp3 or Slc27a1 or Cd36 or Slc27a3 or Fabp2 or Fabp1 or Fabp7 or Fabp5 or Slc27a4 or Fabp6 or Fabp4 or Fabp12 or Fabp9

2774. transport of mead acid (cytosol to lysosome) (MAR09782)
   mead acid [lysosome] -> mead acid [cytosol]

2775. transport of mead acid (cytosol to extracellular) (MAR00307)
   ATP [cytosol] + H2O [cytosol] + mead acid [cytosol] -> ADP [cytosol] + H+ [cytosol] + mead acid [extracellular] + Pi [cytosol]

2776. transport of mead acid (cytosol to extracellular) (MAR00304)
   mead acid [extracellular] -> mead acid [cytosol]
   Genes: Slc27a6 or Fabp3 or Slc27a1 or Cd36 or Slc27a3 or Fabp2 or Fabp1 or Fabp7 or Fabp5 or Slc27a4 or Fabp6 or Fabp4 or Fabp12 or Fabp9

2777. transport of myristic acid (cytosol to lysosome) (MAR09783)
   myristic acid [lysosome] -> myristic acid [cytosol]

2778. transport of myristic acid (cytosol to extracellular) (MAR00198)
   ATP [cytosol] + H2O [cytosol] + myristic acid [cytosol] -> ADP [cytosol] + H+ [cytosol] + myristic acid [extracellular] + Pi [cytosol]
   Evidence: PMID 16858612

2779. transport of myristic acid (cytosol to extracellular) (MAR00195)
   myristic acid [extracellular] -> myristic acid [cytosol]
   Genes: Slc27a6 or Fabp3 or Slc27a1 or Cd36 or Slc27a3 or Fabp2 or Fabp1 or Fabp7 or Fabp5 or Slc27a4 or Fabp6 or Fabp4 or Fabp12 or Fabp9
   Evidence: PMID 12856180, 12883891, 11023036, 1554704, 18021224, 4553030, 793184, 8725559, 8781017, 12739169

2780. Uptake of Hexadecanoate (MAR08996)
   ATP [cytosol] + CoA [cytosol] + myristic acid [extracellular] -> AMP [cytosol] + myristoyl-CoA [cytosol] + PPi [cytosol]
   Evidence: PMID 10518211, 20086080, 12856180, 26635907

2781. transport of nervonic acid (cytosol to lysosome) (MAR09784)
   nervonic acid [lysosome] -> nervonic acid [cytosol]

2782. transport of nervonic acid (cytosol to extracellular) (MAR00339)
   ATP [cytosol] + H2O [cytosol] + nervonic acid [cytosol] -> ADP [cytosol] + H+ [cytosol] + nervonic acid [extracellular] + Pi [cytosol]

2783. transport of nervonic acid (cytosol to extracellular) (MAR00336)
   nervonic acid [extracellular] -> nervonic acid [cytosol]
   Genes: Slc27a6 or Fabp3 or Slc27a1 or Cd36 or Slc27a3 or Fabp2 or Fabp1 or Fabp7 or Fabp5 or Slc27a4 or Fabp6 or Fabp4 or Fabp12 or Fabp9

2784. transport of nervonic acid (cytosol to extracellular) (MAR08947), EC 6.2.1.-
   Na+ [extracellular] + nervonic acid [extracellular] -> Na+ [cytosol] + nervonic acid [cytosol]
   Genes: Slc27a6 or Slc27a1 or Slc27a3 or Slc27a4

2785. Transport of 15-Tetracosenoate, Diffusion (MAR11581)
   ATP [cytosol] + H2O [cytosol] + nervonic acid [extracellular] -> ADP [cytosol] + H+ [cytosol] + nervonic acid [cytosol] + Pi [cytosol]
   Genes: Slc27a5 or Slc27a6 or Slc27a1 or Slc27a2 or Slc27a3 or Slc27a4
   Evidence: PMID 16868315, 17901542, 16357361, 17495600

2786. transport of nonadecylic acid (cytosol to lysosome) (MAR09785)
   nonadecylic acid [lysosome] -> nonadecylic acid [cytosol]

2787. transport of nonadecylic acid (cytosol to extracellular) (MAR00281)
   ATP [cytosol] + H2O [cytosol] + nonadecylic acid [cytosol] -> ADP [cytosol] + H+ [cytosol] + nonadecylic acid [extracellular] + Pi [cytosol]
   Genes: Abca1

2788. transport of nonadecylic acid (cytosol to extracellular) (MAR00278)
   nonadecylic acid [extracellular] -> nonadecylic acid [cytosol]
   Genes: Slc27a6 or Fabp3 or Slc27a1 or Cd36 or Slc27a3 or Fabp2 or Fabp1 or Fabp7 or Fabp5 or Slc27a4 or Fabp6 or Fabp4 or Fabp12 or Fabp9

2789. transport of oleate (cytosol to lysosome) (MAR09786)
   oleate [lysosome] -> oleate [cytosol]

2790. transport of oleate (cytosol to extracellular) (MAR00265)
   ATP [cytosol] + H2O [cytosol] + oleate [cytosol] -> ADP [cytosol] + H+ [cytosol] + oleate [extracellular] + Pi [cytosol]
   Genes: Abca1
   Evidence: PMID 16858612

2791. transport of oleate (cytosol to extracellular) (MAR00262)
   oleate [extracellular] -> oleate [cytosol]
   Genes: Slc27a6 or Fabp3 or Slc27a1 or Cd36 or Slc27a3 or Fabp2 or Fabp1 or Fabp7 or Fabp5 or Slc27a4 or Fabp6 or Fabp4 or Fabp12 or Fabp9
   Evidence: PMID 12883891, 12856180, 11023036, 1554704, 18021224, 4553030, 793184, 8725559, 8781017, 12739169

2792. Uptake of Octadecenoate (MAR07156)
   ATP [cytosol] + CoA [cytosol] + oleate [extracellular] -> AMP [cytosol] + oleoyl-CoA [cytosol] + PPi [cytosol]
   Genes: Slc27a4
   Evidence: PMID 10518211, 20086080, 12856180, 26635907

2793. Fatty Acid Intracellular Transport (MAR01562)
   oleoyl-CoA [cytosol] <-> oleoyl-CoA [peroxisome]

2794. Postulated Transport Reaction (MAR02377), EC 2.3.1.86
   oleoyl-CoA [cytosol] <-> oleoyl-CoA [mitochondria]

2795. transport of oleate (cytosol to extracellular) (MAR08940), EC 6.2.1.-
   Na+ [extracellular] + oleate [extracellular] -> Na+ [cytosol] + oleate [cytosol]
   Genes: Slc27a6 or Slc27a1 or Slc27a3 or Slc27a4

2796. transport of omega-3-arachidonic acid (cytosol to lysosome) (MAR09787)
   omega-3-arachidonic acid [lysosome] -> omega-3-arachidonic acid [cytosol]

2797. transport of omega-3-arachidonic acid (cytosol to extracellular) (MAR00359)
   ATP [cytosol] + H2O [cytosol] + omega-3-arachidonic acid [cytosol] -> ADP [cytosol] + H+ [cytosol] + omega-3-arachidonic acid [extracellular] + Pi [cytosol]

2798. transport of omega-3-arachidonic acid (cytosol to extracellular) (MAR00356)
   omega-3-arachidonic acid [extracellular] -> omega-3-arachidonic acid [cytosol]
   Genes: Slc27a6 or Fabp3 or Slc27a1 or Cd36 or Slc27a3 or Fabp2 or Fabp1 or Fabp7 or Fabp5 or Slc27a4 or Fabp6 or Fabp4 or Fabp12 or Fabp9

2799. transport of palmitate (cytosol to lysosome) (MAR09788)
   palmitate [lysosome] -> palmitate [cytosol]

2800. transport of palmitolate (cytosol to lysosome) (MAR09789)
   palmitolate [lysosome] -> palmitolate [cytosol]

2801. transport of pentadecylic acid (cytosol to lysosome) (MAR09790)
   pentadecylic acid [lysosome] -> pentadecylic acid [cytosol]

2802. transport of pentadecylic acid (cytosol to extracellular) (MAR00215)
   ATP [cytosol] + H2O [cytosol] + pentadecylic acid [cytosol] -> ADP [cytosol] + H+ [cytosol] + pentadecylic acid [extracellular] + Pi [cytosol]

2803. transport of pentadecylic acid (cytosol to extracellular) (MAR00212)
   pentadecylic acid [extracellular] -> pentadecylic acid [cytosol]
   Genes: Slc27a6 or Fabp3 or Slc27a1 or Cd36 or Slc27a3 or Fabp2 or Fabp1 or Fabp7 or Fabp5 or Slc27a4 or Fabp6 or Fabp4 or Fabp12 or Fabp9

2804. transport of physeteric acid (cytosol to lysosome) (MAR09791)
   physeteric acid [lysosome] -> physeteric acid [cytosol]

2805. transport of physeteric acid (cytosol to extracellular) (MAR00211)
   ATP [cytosol] + H2O [cytosol] + physeteric acid [cytosol] -> ADP [cytosol] + H+ [cytosol] + physeteric acid [extracellular] + Pi [cytosol]
   Genes: Abca1

2806. transport of physeteric acid (cytosol to extracellular) (MAR00208)
   physeteric acid [extracellular] -> physeteric acid [cytosol]
   Genes: Slc27a6 or Fabp3 or Slc27a1 or Cd36 or Slc27a3 or Fabp2 or Fabp1 or Fabp7 or Fabp5 or Slc27a4 or Fabp6 or Fabp4 or Fabp12 or Fabp9

2807. transport of stearate (cytosol to lysosome) (MAR09792)
   stearate [lysosome] -> stearate [cytosol]

2808. transport of stearate (cytosol to extracellular) (MAR00253)
   ATP [cytosol] + H2O [cytosol] + stearate [cytosol] -> ADP [cytosol] + H+ [cytosol] + Pi [cytosol] + stearate [extracellular]
   Genes: Abca1
   Evidence: PMID 16858612

2809. transport of stearate (cytosol to extracellular) (MAR00248)
   stearate [extracellular] -> stearate [cytosol]
   Genes: Slc27a6 or Fabp3 or Slc27a1 or Cd36 or Slc27a3 or Fabp2 or Fabp1 or Fabp7 or Fabp5 or Slc27a4 or Fabp6 or Fabp4 or Fabp12 or Fabp9
   Evidence: PMID 12883891, 12856180, 11023036, 1554704, 18021224, 4553030, 793184, 8725559, 8781017, 12739169

2810. transport of stearate (cytosol to extracellular) (MAR08941), EC 6.2.1.-
   Na+ [extracellular] + stearate [extracellular] -> Na+ [cytosol] + stearate [cytosol]
   Genes: Slc27a1 or Slc27a3 or Slc27a4

2811. Uptake of Octadecanoate (N-C18:0) (MAR08983)
   ATP [cytosol] + CoA [cytosol] + stearate [extracellular] -> AMP [cytosol] + PPi [cytosol] + stearoyl-CoA [cytosol]
   Evidence: PMID 10518211, 20086080, 12856180, 26635907

2812. Fatty Acid Intracellular Transport (MAR01719), EC 2.4.3.7
   stearoyl-CoA [cytosol] <-> stearoyl-CoA [peroxisome]

2813. transport of stearoyl-CoA from cytosol to peroxisomes (MAR06812)
   ATP [cytosol] + H2O [cytosol] + stearoyl-CoA [cytosol] -> ADP [cytosol] + H+ [cytosol] + Pi [cytosol] + stearoyl-CoA [peroxisome]
   Genes: Abcd1
   Evidence: PMID 10856709, 9063439, 11257506

2814. transport of stearidonic acid (cytosol to lysosome) (MAR09793)
   stearidonic acid [lysosome] -> stearidonic acid [cytosol]
   Genes: Slc27a5

2815. transport of stearidonic acid (cytosol to extracellular) (MAR00355)
   ATP [cytosol] + H2O [cytosol] + stearidonic acid [cytosol] -> ADP [cytosol] + H+ [cytosol] + Pi [cytosol] + stearidonic acid [extracellular]

2816. transport of stearidonic acid (cytosol to extracellular) (MAR00352)
   stearidonic acid [extracellular] -> stearidonic acid [cytosol]
   Genes: Slc27a6 or Fabp3 or Slc27a1 or Cd36 or Slc27a3 or Fabp2 or Fabp1 or Fabp7 or Fabp5 or Slc27a4 or Fabp6 or Fabp4 or Fabp12 or Fabp9

2817. transport of tricosanoic acid (cytosol to lysosome) (MAR09794)
   tricosanoic acid [lysosome] -> tricosanoic acid [cytosol]

2818. transport of tricosanoic acid (cytosol to extracellular) (MAR00329)
   ATP [cytosol] + H2O [cytosol] + tricosanoic acid [cytosol] -> ADP [cytosol] + H+ [cytosol] + Pi [cytosol] + tricosanoic acid [extracellular]
   Genes: Abca1

2819. transport of tricosanoic acid (cytosol to extracellular) (MAR00326)
   tricosanoic acid [extracellular] -> tricosanoic acid [cytosol]
   Genes: Slc27a6 or Fabp3 or Slc27a1 or Cd36 or Slc27a3 or Fabp2 or Fabp1 or Fabp7 or Fabp5 or Slc27a4 or Fabp6 or Fabp4 or Fabp12 or Fabp9

2820. transport of tridecylic acid (cytosol to lysosome) (MAR09795)
   tridecylic acid [lysosome] -> tridecylic acid [cytosol]

2821. transport of tridecylic acid (cytosol to extracellular) (MAR00194)
   ATP [cytosol] + H2O [cytosol] + tridecylic acid [cytosol] -> ADP [cytosol] + H+ [cytosol] + Pi [cytosol] + tridecylic acid [extracellular]
   Genes: Abca1

2822. transport of tridecylic acid (cytosol to extracellular) (MAR00191)
   tridecylic acid [extracellular] -> tridecylic acid [cytosol]
   Genes: Slc27a6 or Fabp3 or Slc27a1 or Cd36 or Slc27a3 or Fabp2 or Fabp1 or Fabp7 or Fabp5 or Slc27a4 or Fabp6 or Fabp4 or Fabp12 or Fabp9

2823. transport of ximenic acid (cytosol to lysosome) (MAR09796)
   ximenic acid [lysosome] -> ximenic acid [cytosol]

2824. transport of ximenic acid (cytosol to extracellular) (MAR00347)
   ATP [cytosol] + H2O [cytosol] + ximenic acid [cytosol] -> ADP [cytosol] + H+ [cytosol] + Pi [cytosol] + ximenic acid [extracellular]

2825. transport of ximenic acid (cytosol to extracellular) (MAR00344)
   ximenic acid [extracellular] -> ximenic acid [cytosol]
   Genes: Slc27a6 or Fabp3 or Slc27a1 or Cd36 or Slc27a3 or Fabp2 or Fabp1 or Fabp7 or Fabp5 or Slc27a4 or Fabp6 or Fabp4 or Fabp12 or Fabp9

2826. Transport of 2-Phospho-D-Glycerate (MAR09820)
   2-phospho-D-glycerate [extracellular] <-> 2-phospho-D-glycerate [cytosol]

2827. Transport of Choline Phosphate (MAR09822)
   phosphocholine [extracellular] <-> phosphocholine [cytosol]

2828. transport of phosphocholine (cytosol to Golgi apparatus) (MAR08243)
   phosphocholine [cytosol] <-> phosphocholine [Golgi apparatus]

2829. transport of phosphocholine (cytosol to lysosome) (MAR08244)
   phosphocholine [cytosol] <-> phosphocholine [lysosome]

2830. Choline Phosphate Intracellular Transport (MAR12097)
   phosphocholine [cytosol] <-> phosphocholine [nucleus]

2831. Transport of Cystine (MAR09823)
   L-cystathionine [extracellular] <-> L-cystathionine [cytosol]

2832. transport of L-cystathionine (cytosol to mitochondria) (MAR03921)
   L-cystathionine [cytosol] <-> L-cystathionine [mitochondria]

2833. Transport of Dihydroxyacetone Phosphate (MAR09825)
   DHAP [extracellular] <-> DHAP [cytosol]

2834. transport of DHAP (cytosol to peroxisome) (MAR04393)
   DHAP [cytosol] <-> DHAP [peroxisome]
   Genes: Pxmp2
   Evidence: PMID 17045662, 19352492
   Note: PXMP2 forms a non-selective pore in the peroxisomal membrane; Pxmp2-/- mice keep part of this permeability (PMID:19352492)

2835. Transport of Dimethylglycine (MAR09826)
   dimethylglycine [extracellular] <-> dimethylglycine [cytosol]

2836. transport of dimethylglycine (cytosol to mitochondria) (MAR08438)
   dimethylglycine [cytosol] <-> dimethylglycine [mitochondria]

2837. Transport of Fumarate (MAR09828)
   fumarate [extracellular] <-> fumarate [cytosol]

2838. transport of fumarate (cytosol to mitochondria) (MAR03971)
   fumarate [cytosol] + Pi [mitochondria] -> fumarate [mitochondria] + Pi [cytosol]
   Genes: Slc25a10

2839. Transport of Glycerophosphocholine (MAR09829)
   sn-glycerol-3-PC [extracellular] <-> sn-glycerol-3-PC [cytosol]

2840. Transport of D-Glucuronate (MAR09830)
   glucuronate [extracellular] <-> glucuronate [cytosol]

2841. transport of glucuronate (cytosol to endoplasmic reticulum) (MAR08886)
   glucuronate [cytosol] -> glucuronate [endoplasmic reticulum]

2842. transport of glucuronate (cytosol to lysosome) (MAR08887)
   glucuronate [cytosol] + H+ [cytosol] <-> glucuronate [lysosome] + H+ [lysosome]
   Genes: Slc17a5

2843. Transport of Xanthine (MAR09833)
   xanthine [extracellular] <-> xanthine [cytosol]

2844. transport of xanthine (cytosol to peroxisome) (MAR04647)
   xanthine [cytosol] <-> xanthine [peroxisome]
   Genes: Pxmp2
   Evidence: PMID 19352492
   Note: PXMP2 forms a non-selective pore in the peroxisomal membrane; Pxmp2-/- mice keep part of this permeability (PMID:19352492)

2845. Transport of XMP (MAR09834)
   xanthosine-5-phosphate [extracellular] <-> xanthosine-5-phosphate [cytosol]

2846. Transport of Xanthosine (MAR09835)
   xanthosine [extracellular] <-> xanthosine [cytosol]

2847. Transport of 3-Phospho-D-Glycerate (MAR09836)
   3-phospho-D-glycerate [extracellular] <-> 3-phospho-D-glycerate [cytosol]

2848. transport of 3-phospho-D-glycerate (cytosol to mitochondria) (MAR04367)
   3-phospho-D-glycerate [cytosol] <-> 3-phospho-D-glycerate [mitochondria]
   Evidence: PMID 4358819

2849. Transport of UDP-Glucuronate (MAR09837)
   UDP-glucuronate [extracellular] <-> UDP-glucuronate [cytosol]

2850. hyaluronan synthase (UDP-glucuronate) (MAR07568), EC 2.4.1.212
   UDP-glucuronate [cytosol] + UDP-N-acetylglucosamine [cytosol] -> 2 H+ [cytosol] + hyaluronan biosynthesis, precursor 1 [extracellular] + 2 UDP [cytosol]
   Genes: Has3 or Has1 or Has2

2851. hyaluronan synthase (hyaluronan biosynthesis, precursor 1) (MAR07569), EC 2.4.1.212
   hyaluronan biosynthesis, precursor 1 [extracellular] + UDP-glucuronate [cytosol] + UDP-N-acetylglucosamine [cytosol] -> 2 H+ [cytosol] + hyaluronate [extracellular] + 2 UDP [cytosol]
   Genes: Has3 or Has1 or Has2

2852. transport of hyaluronate (extracellular to lysosome) (MAR07570)
   hyaluronate [extracellular] -> hyaluronate [lysosome]

2853. Transport of Glycerophosphoric Acid (MAR09839)
   sn-glycerol-3-phosphate [extracellular] <-> sn-glycerol-3-phosphate [cytosol]

2854. transport of sn-glycerol-3-phosphate (cytosol to peroxisome) (MAR05414)
   sn-glycerol-3-phosphate [cytosol] <-> sn-glycerol-3-phosphate [peroxisome]
   Genes: Pxmp2
   Evidence: PMID 17045662, 19352492
   Note: PXMP2 forms a non-selective pore in the peroxisomal membrane; Pxmp2-/- mice keep part of this permeability (PMID:19352492)

2855. transport of sn-glycerol-3-phosphate (cytosol to mitochondria) (MAR06389)
   Pi [mitochondria] + sn-glycerol-3-phosphate [cytosol] -> Pi [cytosol] + sn-glycerol-3-phosphate [mitochondria]
   Evidence: PMID 12811562

2856. transport of sn-glycerol-3-phosphate (cytosol to mitochondria) (MAR08891)
   sn-glycerol-3-phosphate [cytosol] -> sn-glycerol-3-phosphate [mitochondria]

2857. Formation of Glycerol-3-Phosphate (MAR09958), EC 3.1.1.4
   Glycerol 2-Phosphate <-> sn-glycerol-3-phosphate  (cytosol)
   Evidence: PMID 182119, 3829393

2858. Transport of Nicotinate D-Ribonucleotide (MAR09840)
   nicotinate ribonucleotide [extracellular] <-> nicotinate ribonucleotide [cytosol]

2859. transport of nicotinate ribonucleotide (cytosol to nucleus) (MAR04275)
   nicotinate ribonucleotide [cytosol] <-> nicotinate ribonucleotide [nucleus]

2860. Transport of Orotidylic Acid (MAR09841)
   orotidine-5-phosphate [extracellular] <-> orotidine-5-phosphate [cytosol]

2861. Estrone-Sulphate Transport by ABCa8 (MAR09881)
   ATP [cytosol] + estrone 3-sulfate [extracellular] + H2O [cytosol] -> ADP [cytosol] + estrone 3-sulfate [cytosol] + H+ [cytosol] + Pi [cytosol]
   Genes: Abca8

2862. Heme Transport by ABCg2 (MAR09899)
   ATP [cytosol] + H2O [cytosol] + heme [cytosol] -> ADP [cytosol] + H+ [cytosol] + heme [extracellular] + Pi [cytosol]
   Genes: Abcg2

2863. Bile Acid Transport by ABCa8 (MAR09906)
   ATP [cytosol] + H2O [cytosol] + taurocholate [extracellular] -> ADP [cytosol] + H+ [cytosol] + Pi [cytosol] + taurocholate [cytosol]
   Genes: Abca8

2864. Transport of L-Arginosuccinic Acid (MAR09911)
   argininosuccinate [cytosol] -> argininosuccinate [extracellular]

2865. Transport of O-Propanoylcarnitine (MAR09913)
   Na+ [cytosol] + O-propanoylcarnitine [cytosol] -> Na+ [extracellular] + O-propanoylcarnitine [extracellular]
   Genes: Slc22a5

2866. Transport of O-Propanoylcarnitine, Sodium Symport (MAR10367)
   O-propanoylcarnitine [cytosol] <-> O-propanoylcarnitine [extracellular]

2867. Transport of Azelaic Acid (C08261, Azelate), Extracellular (MAR09929)
   azelaic acid [cytosol] <-> azelaic acid [extracellular]

2868. Secretion of 3-Methyl-Thio-Propionate (MAR09955), EC 3.1.1.3
   3-Methyl-Thio-Propionate [cytosol] -> 3-Methyl-Thio-Propionate [extracellular]
   Evidence: PMID 3899101, 3085650, 1770796, 3689352

2869. Transport of Elaidic Carnitine, Sodium Symport (MAR09957), EC 3.1.1.4
   (9E)-octadecenoylcarnitine [cytosol] + Na+ [cytosol] <-> (9E)-octadecenoylcarnitine [extracellular] + Na+ [extracellular]

2870. Transport of Elaidic Carnitine by Diffusion (MAR10178)
   (9E)-octadecenoylcarnitine [cytosol] <-> (9E)-octadecenoylcarnitine [extracellular]

2871. Transport of Phenyl Lactate (MAR09960), EC 3.1.1.4
   H+ [cytosol] + Phenyllactate [cytosol] <-> H+ [extracellular] + Phenyllactate [extracellular]

2872. Transport of 21-Hydroxypregnenolone, Active Transport (MAR09965), EC 3.1.1.4
   21-hydroxypregnenolone [cytosol] + ATP [cytosol] + H2O [cytosol] -> 21-hydroxypregnenolone [extracellular] + ADP [cytosol] + H+ [cytosol] + Pi [cytosol]

2873. Transport of 21-Hydroxypregnenolone, Diffusion (MAR09966), EC 3.1.1.4
   21-hydroxypregnenolone [cytosol] <-> 21-hydroxypregnenolone [extracellular]

2874. Transport of 3- (4-Hydroxyphenyl)Lactate (MAR09968), EC 3.1.1.4
   4-hydroxyphenyllactate [cytosol] + H+ [cytosol] <-> 4-hydroxyphenyllactate [extracellular] + H+ [extracellular]

2875. transport of 3-(3-Hydroxy-Phenyl)Propionate Hydroxy... (cytosol to extracellular) (MAR09970), EC 3.1.1.4
   3-(3-Hydroxy-Phenyl)Propionate Hydroxy Derivative Glucuronide [cytosol] <-> 3-(3-Hydroxy-Phenyl)Propionate Hydroxy Derivative Glucuronide [extracellular]
   Evidence: PMID 11375750

2876. Transpot of 3-Hydroxypropionate (MAR09972), EC 3.1.1.4
   hydracrylate [cytosol] <-> hydracrylate [extracellular]

2877. Transport of 3-Methoxytyramine, Diffusion (MAR09976), EC 3.1.1.4
   3-methoxytyramine [cytosol] <-> 3-methoxytyramine [extracellular]

2878. Transport of 3-Ureidoisobutyrate, Diffusion (MAR09977), EC 3.1.1.4
   3-ureidoisobutyrate [cytosol] <-> 3-ureidoisobutyrate [extracellular]

2879. Diffusion of 4-Acetamidobutanoate (MAR09978), EC 3.1.1.4
   4-acetamidobutanoate [extracellular] <-> 4-acetamidobutanoate [cytosol]

2880. Transport of 4- (Trimethylammonio)Butanoate, Sodium Symport (MAR09979), EC 3.1.1.4
   gamma-butyrobetaine [cytosol] + Na+ [cytosol] <-> gamma-butyrobetaine [extracellular] + Na+ [extracellular]

2881. Transport of 4- (Trimethylammonio)Butanoate, Proton Symport (MAR09980), EC 3.1.1.4
   gamma-butyrobetaine [cytosol] + H+ [cytosol] <-> gamma-butyrobetaine [extracellular] + H+ [extracellular]

2882. Transport of 5, 6-Dihydrouracil, Sodium Symport (MAR09983), EC 3.1.1.4
   5,6-Dihydrouracil [cytosol] + Na+ [cytosol] <-> 5,6-Dihydrouracil [extracellular] + Na+ [extracellular]

2883. Transport of 5, 6-Dihydrouracil, Diffusion (MAR09984), EC 3.1.1.4
   5,6-Dihydrouracil [cytosol] <-> 5,6-Dihydrouracil [extracellular]

2884. Transport of 5(S)-HPETE, Active Transport (MAR09986), EC 3.1.1.4
   5(S)-HPETE [cytosol] + ATP [cytosol] + H2O [cytosol] -> 5(S)-HPETE [extracellular] + ADP [cytosol] + H+ [cytosol] + Pi [cytosol]
   Evidence: PMID 9831619, 5555776, 23104810

2885. Transport of 5(S)-HPETE, Diffusion (MAR09987), EC 3.1.1.4
   5(S)-HPETE [cytosol] <-> 5(S)-HPETE [extracellular]

2886. D-Arabitol Transport via Diffusion (MAR09990), EC 3.1.1.4
   D-Arabitol [extracellular] <-> D-Arabitol [cytosol]

2887. D-Arabitol Transport in via Proton Symporter (MAR09991), EC 3.1.1.4
   H+ [extracellular] + D-Arabitol [extracellular] <-> H+ [cytosol] + D-Arabitol [cytosol]

2888. Transport of N-Acetyl-L-Glutamate, Diffusion (MAR09993), EC 3.1.1.4
   N-acetyl-L-glutamate [cytosol] <-> N-acetyl-L-glutamate [extracellular]

2889. Intra-Cellular Transport of Acetyl-Glycine (MAR09994), EC 3.1.1.4
   Acetyl-Glycine [mitochondria] <-> Acetyl-Glycine [cytosol]
   Evidence: PMID 24816252

2890. Extracellular Transport of Acetyl-Glycine (MAR09995), EC 3.1.1.4
   Acetyl-Glycine [cytosol] <-> Acetyl-Glycine [extracellular]
   Evidence: PMID 24816252

2891. Intracellular Transport of Acetyl-Lysine (MAR09997), EC 3.1.1.4
   Acetyl-L-Lysine [mitochondria] <-> Acetyl-L-Lysine [cytosol]

2892. Transport of Acetyl-Lysine, Extracellular (MAR09996), EC 3.1.1.4
   Acetyl-L-Lysine [cytosol] <-> Acetyl-L-Lysine [extracellular]

2893. Diffusion of N(2)-Acetyl-L-Ornithine (MAR09998), EC 3.1.1.4
   N-acetylornithine [cytosol] <-> N-acetylornithine [extracellular]

2894. Intra-Cellular Transport of Acetyl-Threonine (MAR09999), EC 3.1.1.4
   Acetyl-Threonine [mitochondria] <-> Acetyl-Threonine [cytosol]
   Evidence: PMID 24816252

2895. Extracellular Transport of Acetyl-Threonine (MAR10000), EC 3.1.1.4
   Acetyl-Threonine [cytosol] <-> Acetyl-Threonine [extracellular]
   Evidence: PMID 24816252

2896. Transport of adipic acid, Diffusion (MAR10001), EC 3.1.1.4
   adipic acid [cytosol] <-> adipic acid [extracellular]
   Evidence: PMID 20086080, 16829065, 19801636, 10446294

2897. Secretion of 2-hydroxyadipic acid (MAR10002), EC 3.1.1.4
   2-hydroxyadipic acid [cytosol] <-> 2-hydroxyadipic acid [extracellular]

2898. Transport of Allantoin (MAR10003), EC 3.1.1.4
   allantoin [cytosol] <-> allantoin [extracellular]

2899. Transport of S-Adenosyl-L-Methionine, Paracellular Transport (MAR10004), EC 3.1.1.4
   SAM [cytosol] <-> SAM [extracellular]
   Evidence: PMID 15901349

2900. Secretion of 19-Hydroxyandrost-4-Ene-3, 17-Dione (MAR10005), EC 3.1.2.2
   19-Hydroxyandrost-4-Ene-3,17-Dione [cytosol] <-> 19-Hydroxyandrost-4-Ene-3,17-Dione [extracellular]

2901. Transport of Biliverdin (MAR10006), EC 3.1.2.2
   biliverdin [cytosol] + Na+ [cytosol] <-> biliverdin [extracellular] + Na+ [extracellular]

2902. (S)-2-Aminobutanoate (MAR10007), EC 3.1.2.2
   (S)-2-aminobutanoate [cytosol] <-> (S)-2-aminobutanoate [extracellular]

2903. Transport of N-Acetylmethionine, Extracellular (MAR10008), EC 3.1.4.2
   Na+ [cytosol] + N-acetylmethionine [cytosol] <-> Na+ [extracellular] + N-acetylmethionine [extracellular]
   Genes: Slc13a3
   Evidence: PMID 15337171, 21554324

2904. Transport of N-Acetylmethionine, Intracellular (MAR10009), EC 3.5.1.17
   N-acetylmethionine [cytosol] <-> N-acetylmethionine [mitochondria]
   Evidence: PMID 15337171, 21554324

2905. Transport of Lithocholate, Intracellular (MAR10012)
   lithocholate [endoplasmic reticulum] <-> lithocholate [cytosol]

2906. Transport of Lithocholate, Active Transport (MAR10010), EC 6.3.2.11
   ATP [cytosol] + H2O [cytosol] + lithocholate [cytosol] -> ADP [cytosol] + H+ [cytosol] + lithocholate [extracellular] + Pi [cytosol]
   Genes: Abcb11 or Abcc3
   Evidence: PMID 19498215

2907. Transport of Lithocholate, Sodium Symport (MAR10011)
   lithocholate [cytosol] + Na+ [cytosol] <-> lithocholate [extracellular] + Na+ [extracellular]
   Genes: Slc10a1
   Evidence: PMID 19498215

2908. Transport of Lithocholate, Intracellular (MAR10013)
   lithocholate [peroxisome] <-> lithocholate [cytosol]

2909. Transport of Deoxycholate (MAR10014)
   3alpha,12alpha-dihydroxy-5beta-cholanate [cytosol] + ATP [cytosol] + H2O [cytosol] -> 3alpha,12alpha-dihydroxy-5beta-cholanate [extracellular] + ADP [cytosol] + H+ [cytosol] + Pi [cytosol]
   Genes: Abcb11 or Abcc3

2910. Transport of 13(S)-HPODE, Active (MAR10016)
   13(S)-HPODE [cytosol] + ATP [cytosol] + H2O [cytosol] -> 13(S)-HPODE [extracellular] + ADP [cytosol] + H+ [cytosol] + Pi [cytosol]
   Evidence: PMID 9831619, 5555776, 23104810

2911. Transport of 13(S)-HPODE, Diffusion (MAR10017)
   13(S)-HPODE [cytosol] <-> 13(S)-HPODE [extracellular]

2912. Transport of 5(S)-HETE, Active Transport (MAR10018)
   5(S)-HETE [cytosol] + ATP [cytosol] + H2O [cytosol] -> 5(S)-HETE [extracellular] + ADP [cytosol] + H+ [cytosol] + Pi [cytosol]
   Evidence: PMID 9831619, 5555776, 23104810

2913. Transport of 5(S)-HETE, Diffusion (MAR10019)
   5(S)-HETE [cytosol] <-> 5(S)-HETE [extracellular]

2914. Transport of Taurodeoxycholate (MAR10020)
   ATP [cytosol] + H2O [cytosol] + taurodeoxycholate [cytosol] -> ADP [cytosol] + H+ [cytosol] + Pi [cytosol] + taurodeoxycholate [extracellular]
   Genes: Abcb11 or Abcc3

2915. transport of biomass (cytosol to extracellular) (MAR10023)
   biomass [cytosol] -> biomass [extracellular]

2916. Transport of Prostaglandin A2, Intracellular (MAR10032)
   prostaglandin A2 [mitochondria] <-> prostaglandin A2 [cytosol]

2917. Transport of Prostaglandin A2, Intracellular (MAR10133)
   prostaglandin A2 [endoplasmic reticulum] <-> prostaglandin A2 [cytosol]

2918. acyl-CoA pool transport (Cytosol to Peroxisome) (MAR10040)
   acyl-CoA pool [cytosol] <-> acyl-CoA pool [peroxisome]

2919. TAG-chylomicron pool transport (Cytosol to Extracellular) (MAR10042)
   TAG-chylomicron pool [cytosol] -> TAG-chylomicron pool [extracellular]

2920. TAG-chylomicron pool transport (Cytosol to Lysosome) (MAR10043)
   TAG-chylomicron pool [cytosol] <-> TAG-chylomicron pool [lysosome]

2921. 1,2-diacylglycerol-LD-PC pool transport(Cytosol to Golgi apparatus) (MAR10044)
   1,2-diacylglycerol-LD-PC pool [cytosol] <-> 1,2-diacylglycerol-LD-PC pool [Golgi apparatus]

2922. transport of 1,2-diacylglycerol-LD-PC pool (cytosol to nucleus) (MAR10045)
   1,2-diacylglycerol-LD-PC pool [cytosol] <-> 1,2-diacylglycerol-LD-PC pool [nucleus]
   Evidence: PMID 29937227, 32530796
   Note: Lipid with no transporter: the outer nuclear membrane is continuous with the ER and joins the inner nuclear membrane at the nuclear pores, so the lipid reaches the nuclear envelope and inner nuclear membrane by lateral diffusion in this continuous membrane (PMID:29937227, PMID:32530796).

2923. 1,2-diacylglycerol-LD-PC pool transport(Cytosol to Extracellular) (MAR10046)
   1,2-diacylglycerol-LD-PC pool [cytosol] -> 1,2-diacylglycerol-LD-PC pool [extracellular]

2924. transport of 1,2-diacylglycerol-LD-PI pool (cytosol to nucleus) (MAR10048)
   1,2-diacylglycerol-LD-PI pool [cytosol] <-> 1,2-diacylglycerol-LD-PI pool [nucleus]
   Evidence: PMID 29937227, 32530796
   Note: Lipid with no transporter: the outer nuclear membrane is continuous with the ER and joins the inner nuclear membrane at the nuclear pores, so the lipid reaches the nuclear envelope and inner nuclear membrane by lateral diffusion in this continuous membrane (PMID:29937227, PMID:32530796).

2925. CDP-diacylglycerol-CL pool transport(Cytosol to Mitochondria) (MAR10049)
   CDP-diacylglycerol-CL pool [cytosol] <-> CDP-diacylglycerol-CL pool [mitochondria]

2926. fatty acid-chylomicron pool transport(Cytosol to Extracellular) (MAR10050)
   fatty acid-chylomicron pool [cytosol] -> fatty acid-chylomicron pool [extracellular]

2927. fatty acid-VLDL pool transport(Cytosol to Extracellular) (MAR10051)
   fatty acid-VLDL pool [cytosol] -> fatty acid-VLDL pool [extracellular]

2928. phosphatidate-LD-PI pool transport(Cytosol to Mitochondria) (MAR10053)
   phosphatidate-LD-PI pool [cytosol] <-> phosphatidate-LD-PI pool [mitochondria]

2929. phosphatidate-LD-PI pool transport(Cytosol to Endoplasmic reticulum) (MAR10054)
   phosphatidate-LD-PI pool [cytosol] <-> phosphatidate-LD-PI pool [endoplasmic reticulum]

2930. phosphatidate-LD-PI pool transport (Cytosol to Golgi apparatus) (MAR10055)
   phosphatidate-LD-PI pool [cytosol] <-> phosphatidate-LD-PI pool [Golgi apparatus]

2931. phosphatidate-LD-PS pool transport (Cytosol to Endoplasmic reticulum) (MAR10056)
   phosphatidate-LD-PS pool [cytosol] <-> phosphatidate-LD-PS pool [endoplasmic reticulum]

2932. phosphatidate-LD-PS pool transport (Cytosol to Golgi apparatus) (MAR10057)
   phosphatidate-LD-PS pool [cytosol] <-> phosphatidate-LD-PS pool [Golgi apparatus]

2933. protein transport (Cytosol to Endoplasmic reticulum) (MAR10058)
   [protein] [cytosol] <-> [protein] [endoplasmic reticulum]

2934. N-formyl-L-glutamate transport (Cytosol to Extracellular) (MAR10059)
   N-formyl-L-glutamate [cytosol] -> N-formyl-L-glutamate [extracellular]

2935. transport of alpha-muricholic acid (cytosol to extracellular) (MAR10073)
   ATP [cytosol] + H2O [cytosol] + alpha-muricholic acid [cytosol] -> ADP [cytosol] + H+ [cytosol] + Pi [cytosol] + alpha-muricholic acid [extracellular]
   Genes: Abcb11 or Abcc3
   Evidence: PMID 2018466, 6861760

2936. transport of beta-muricholic acid (cytosol to extracellular) (MAR10075)
   ATP [cytosol] + H2O [cytosol] + beta-muricholic acid [cytosol] -> ADP [cytosol] + H+ [cytosol] + Pi [cytosol] + beta-muricholic acid [extracellular]
   Genes: Abcb11 or Abcc3
   Evidence: PMID 2018466, 6861760

2937. transport of tauro-alpha-muricholic acid (cytosol to extracellular) (MAR10079)
   ATP [cytosol] + H2O [cytosol] + tauro-alpha-muricholic acid [cytosol] -> ADP [cytosol] + H+ [cytosol] + Pi [cytosol] + tauro-alpha-muricholic acid [extracellular]
   Genes: Abcb11 or Abcc3
   Evidence: PMID 17404808, 19498215

2938. transport of taurodehydrocholic acid (cytosol to extracellular) (MAR10100)
   ATP [cytosol] + H2O [cytosol] + taurodehydrocholic acid [cytosol] -> ADP [cytosol] + H+ [cytosol] + Pi [cytosol] + taurodehydrocholic acid [extracellular]
   Genes: Abcb11 or Abcc3
   Evidence: PMID 17404808, 19498215

2939. transport of glycohyocholic acid (cytosol to extracellular) (MAR10102)
   ATP [cytosol] + H2O [cytosol] + glycohyocholic acid [cytosol] -> ADP [cytosol] + H+ [cytosol] + Pi [cytosol] + glycohyocholic acid [extracellular]
   Genes: Abcb11 or Abcc3
   Evidence: PMID 17404808, 19498215

2940. transport of murideoxycholic acid (cytosol to extracellular) (MAR10104)
   ATP [cytosol] + H2O [cytosol] + murideoxycholic acid [cytosol] -> ADP [cytosol] + H+ [cytosol] + Pi [cytosol] + murideoxycholic acid [extracellular]
   Genes: Abcb11 or Abcc3
   Evidence: PMID 17404808, 19498215

2941. transport of glycodehydrocholic acid (cytosol to extracellular) (MAR10109)
   ATP [cytosol] + H2O [cytosol] + glycodehydrocholic acid [cytosol] -> ADP [cytosol] + H+ [cytosol] + Pi [cytosol] + glycodehydrocholic acid [extracellular]
   Genes: Abcb11 or Abcc3
   Evidence: PMID 17404808, 19498215

2942. transport of tauro-beta-muricholic acid (cytosol to extracellular) (MAR10115)
   ATP [cytosol] + H2O [cytosol] + tauro-beta-muricholic acid [cytosol] -> ADP [cytosol] + H+ [cytosol] + Pi [cytosol] + tauro-beta-muricholic acid [extracellular]
   Genes: Abcb11 or Abcc3
   Evidence: PMID 17404808, 19498215

2943. transport of tauro-omega-muricholic acid (cytosol to extracellular) (MAR10117)
   ATP [cytosol] + H2O [cytosol] + tauro-omega-muricholic acid [cytosol] -> ADP [cytosol] + H+ [cytosol] + Pi [cytosol] + tauro-omega-muricholic acid [extracellular]
   Genes: Abcb11 or Abcc3
   Evidence: PMID 17404808, 19498215

2944. transport of glycohyodeoxycholic acid (cytosol to extracellular) (MAR10126)
   ATP [cytosol] + H2O [cytosol] + glycohyodeoxycholic acid [cytosol] -> ADP [cytosol] + H+ [cytosol] + Pi [cytosol] + glycohyodeoxycholic acid [extracellular]
   Genes: Abcb11 or Abcc3
   Evidence: PMID 17404808, 19498215

2945. Transport of Lipoxin A4, Proton Symport (MAR10136)
   H+ [cytosol] + lipoxin A4 [cytosol] <-> H+ [extracellular] + lipoxin A4 [extracellular]
   Evidence: PMID 7810593

2946. Transport of Lipoxin B4, Proton Symport (MAR10137)
   H+ [cytosol] + lipoxin B4 [cytosol] <-> H+ [extracellular] + lipoxin B4 [extracellular]
   Evidence: PMID 7810593